EMBL GEMs Budvicia aquatica DSM 5075 ATCC 35567: Fructose and mannose metabolism
Organism: Budvicia aquatica DSM 5075 ATCC 35567
3 reactions and 4 genes.
The model file names no subsystems; reactions are grouped by the subsystem or pathway that their identifiers have in BiGG, VMH, KEGG or MetaCyc, so a group may be only a fragment of its pathway.

reaction | equation | compartment | EC | gene rule | PMID
Mannose 1 phosphate guanylyltransferase | GTP + H+ + D-Mannose 1-phosphate → GDP-D-mannose + Diphosphate | cytosol | 2.7.7.13 | WP_029096651.1 | -
L-rhamnose transport via proton symport | H+ [extracellular space] + L-Rhamnose [extracellular space] → H+ [cytosol] + L-Rhamnose [cytosol] | several | - | WP_029093280.1 | -
D sorbitol dehydrogenase  D fructose producing | NAD+ + D-Sorbitol → D-Fructose + H+ + NADH | cytosol | 1.1.1.15 | WP_029096290.1 or WP_029097000.1 | -